Organism: Triticum turgidum
Source: MapMan bin assignment (PLAZA 5.0)

Genes assigned to this bin (4):
TRITD4Av1G020910, TRITD4Bv1G149340, TRITD5Av1G205250, TRITD5Bv1G201250

MapMan bin: Chromatin organisation > nucleosome remodeling > SWI/SNF chromatin remodeling complexes > plant-specific components > component DSSP-related
Identifier: 12.4.1.3.3
Parent bin: Chromatin organisation > nucleosome remodeling > SWI/SNF chromatin remodeling complexes > plant-specific components
